Protein pupylation in Lentzea fradiae

Class: Protein modification. Proteins placed by automatic annotation (unreviewed entries).

Other members. Genes: pafA (SAMN05216553_101115, A0A1G7K7R6)
